EMBL GEMs Ehrlichia minasensis UFMG EV: Aromatic Compound degradation
Organism: Ehrlichia minasensis UFMG EV
4 reactions.
The model file names no subsystems; reactions are grouped by the subsystem or pathway that their identifiers have in BiGG, VMH, KEGG or MetaCyc, so a group may be only a fragment of its pathway.

1. Benzoylsuccinyl-CoA thiolase
   Coenzyme A + 4 H+ + O-Succinylbenzoyl-CoA ⇌ Succinyl-CoA + Benzoyl-CoA  (cytosol)

2. Succinyl:benzoate CoA transferase
   4 H+ + Succinyl-CoA + Benzoate ⇌ Succinate + Benzoyl-CoA  (cytosol)

3. Benzyl alcohol dehydrogenase, EC 1.1.1.90
   Nicotinamide adenine dinucleotide + Benzyl alcohol ⇌ H+ + Nicotinamide adenine dinucleotide - reduced + Benzaldehyde  (cytosol)

4. Benzaldehyde dehydrogenase, EC 1.2.1.29
   H2O + Nicotinamide adenine dinucleotide + Benzaldehyde → 2 H+ + Nicotinamide adenine dinucleotide - reduced + Benzoate  (cytosol)